Organism: Salmonella enterica subsp. enterica serovar Poona. Proteins placed by automatic annotation (unreviewed entries).

Sub-pathway: S-methyl-5-thio-alpha-D-ribose 1-phosphate from S-methyl-5'-thioadenosine (hydrolase route)
Step 1 of 2: adenosylhomocysteine nucleosidase (EC 3.2.2.9). Genes: C9F07_06190 (A0A4Z0PGM6)
  5'-deoxyadenosine + H2O = 5-deoxy-D-ribose + adenine [RHEA:29859]

Pathway: L-methionine biosynthesis via salvage pathway (amino-acid biosynthesis) in Salmonella enterica subsp. enterica serovar Poona.
